Peptidoglycan biosynthesis in Sphingomonas hengshuiensis

Class: Cell wall biogenesis. Proteins placed by automatic annotation (unreviewed entries).

Member: D-alanine--D-alanine ligase (EC 6.3.2.4). Genes: ddl (TS85_10015, A0A7U4LF40)
  2 D-alanine + ATP = D-alanyl-D-alanine + ADP + phosphate + H(+) [RHEA:11224]
Member: UDP-N-acetylmuramate dehydrogenase (EC 1.3.1.98). Genes: murB (TS85_10020, A0A7U4J873)
  UDP-N-acetyl-alpha-D-muramate + NADP(+) = UDP-N-acetyl-3-O-(1-carboxyvinyl)-alpha-D-glucosamine + NADPH + H(+) [RHEA:12248]
Member: glutamate racemase (EC 5.1.1.3). Genes: murI (TS85_21820, A0A7U4JBN8)
  L-glutamate = D-glutamate [RHEA:12813]
Member: UDP-N-acetylmuramoyl-L-alanine--D-glutamate ligase (EC 6.3.2.9). Genes: murD (TS85_10045, A0A7U4J871)
  UDP-N-acetyl-alpha-D-muramoyl-L-alanine + D-glutamate + ATP = UDP-N-acetyl-alpha-D-muramoyl-L-alanyl-D-glutamate + ADP + phosphate + H(+) [RHEA:16429]
Member: UDP-N-acetylglucosamine 1-carboxyvinyltransferase (EC 2.5.1.7). Genes: murA (TS85_22580, A0A7U5BEV0)
  phosphoenolpyruvate + UDP-N-acetyl-alpha-D-glucosamine = UDP-N-acetyl-3-O-(1-carboxyvinyl)-alpha-D-glucosamine + phosphate [RHEA:18681]
Member: UDP-N-acetylmuramate--L-alanine ligase (EC 6.3.2.8). Genes: murC (TS85_10030, A0A7U4J8B3)
  UDP-N-acetyl-alpha-D-muramate + L-alanine + ATP = UDP-N-acetyl-alpha-D-muramoyl-L-alanine + ADP + phosphate + H(+) [RHEA:23372]
Member: UDP-N-acetylmuramoyl-L-alanyl-D-glutamate--2,6-diaminopimelate ligase (EC 6.3.2.13). Genes: murE (TS85_10060, A0A7U4LFE2)
  UDP-N-acetyl-alpha-D-muramoyl-L-alanyl-D-glutamate + meso-2,6-diaminopimelate + ATP = UDP-N-acetyl-alpha-D-muramoyl-L-alanyl-gamma-D-glutamyl-meso-2,6-diaminopimelate + ADP + phosphate + H(+) [RHEA:23676]
Member: peptidoglycan glycosyltransferase (EC 2.4.99.28). Genes: mrdB (TS85_05835, A0A7U4J701), TS85_17885 (A0A7U4JAH6), TS85_19975 (A0A7U4JB53), TS85_16095 (A0A7U4LG66), mtgA (TS85_09570, A0A7U5BFN9), TS85_19300 (A0A7U5CVA0)
  [GlcNAc-(1->4)-Mur2Ac(oyl-L-Ala-gamma-D-Glu-L-Lys-D-Ala-D-Ala)](n)-di-trans,octa-cis-undecaprenyl diphosphate + beta-D-GlcNAc-(1->4)-Mur2Ac(oyl-L-Ala-gamma-D-Glu-L-Lys-D-Ala-D-Ala)-di-trans,octa-cis-undecaprenyl diphosphate = [GlcNAc-(1->4)-Mur2Ac(oyl-L-Ala-gamma-D-Glu-L-Lys-D-Ala-D-Ala)](n+1)-di-trans,octa-cis-undecaprenyl diphosphate + di-trans,octa-cis-undecaprenyl diphosphate + H(+) [RHEA:23708]
Member: UDP-N-acetylmuramoyl-tripeptide--D-alanyl-D-alanine ligase (EC 6.3.2.10). Genes: murF (TS85_10055, A0A7U4LFA3)
  D-alanyl-D-alanine + UDP-N-acetyl-alpha-D-muramoyl-L-alanyl-gamma-D-glutamyl-meso-2,6-diaminopimelate + ATP = UDP-N-acetyl-alpha-D-muramoyl-L-alanyl-gamma-D-glutamyl-meso-2,6-diaminopimeloyl-D-alanyl-D-alanine + ADP + phosphate + H(+) [RHEA:28374]
Member: phospho-N-acetylmuramoyl-pentapeptide-transferase (EC 2.7.8.13). Genes: mraY (TS85_10050, A0A7U4LF31)
  UDP-N-acetyl-alpha-D-muramoyl-L-alanyl-gamma-D-glutamyl-meso-2,6-diaminopimeloyl-D-alanyl-D-alanine + di-trans,octa-cis-undecaprenyl phosphate = di-trans,octa-cis-undecaprenyl diphospho-N-acetyl-alpha-D-muramoyl-L-alanyl-D-glutamyl-meso-2,6-diaminopimeloyl-D-alanyl-D-alanine + UMP [RHEA:28386]
Member: undecaprenyldiphospho-muramoylpentapeptide beta-N-acetylglucosaminyltransferase (EC 2.4.1.227). Genes: murG (TS85_10035, A0A7U4LF14)
  di-trans,octa-cis-undecaprenyl diphospho-N-acetyl-alpha-D-muramoyl-L-alanyl-D-glutamyl-meso-2,6-diaminopimeloyl-D-alanyl-D-alanine + UDP-N-acetyl-alpha-D-glucosamine = di-trans,octa-cis-undecaprenyl diphospho-[N-acetyl-alpha-D-glucosaminyl-(1->4)]-N-acetyl-alpha-D-muramoyl-L-alanyl-D-glutamyl-meso-2,6-diaminopimeloyl-D-alanyl-D-alanine + UDP + H(+) [RHEA:31227]
Other members. Genes: TS85_07225 (A0A7U4J7E0), TS85_08910 (A0A7U4J7V5), murJ (TS85_13535, A0A7U4J972), TS85_08020 (A0A7U4LEZ6), TS85_04715 (A0A7U5BFE3)
